# Citrate cycle (TCA cycle) - Rhodococcus rhodochrous
KEGG pathway rrt00020
Organism: Rhodococcus rhodochrous (Prokaryotes > Bacteria > Actinomycetota > Rhodococcus)
Projected from a reference pathway through KEGG orthologs, so not all of it need apply to this organism.
Class: Metabolism > Carbohydrate metabolism

The citrate cycle (TCA cycle, Krebs cycle) is an important aerobic pathway for the final steps of the oxidation of carbohydrates and fatty acids. The cycle starts with acetyl-CoA, the activated form of acetate, derived from glycolysis and pyruvate oxidation for carbohydrates and from beta oxidation of fatty acids. The two-carbon acetyl group in acetyl-CoA is transferred to the four-carbon compound of oxaloacetate to form the six-carbon compound of citrate. In a series of reactions two carbons in citrate are oxidized to CO2 and the reaction pathway supplies NADH for use in the oxidative phosphorylation and other metabolic processes. The pathway also supplies important precursor metabolites including 2-oxoglutarate. At the end of the cycle the remaining four-carbon part is transformed back to oxaloacetate. According to the genome sequence data, many organisms seem to lack genes for the full cycle, but contain genes for specific segments.

Citrate cycle (TCA cycle, Krebs cycle) (module M00009, complete in this genome)
(1) Acetyl-CoA + Oxaloacetate <=> Citrate. Citrate + CoA <=> Acetyl-CoA + H2O + Oxaloacetate (R00351, EC 2.3.3.1, 2.3.3.5). Catalysed by citrate synthase: citA (4535765_00932), gltA (4535765_00939), prpC (4535765_03917).
(2) Citrate <=> Isocitrate. Citrate <=> cis-Aconitate + H2O (R01325, EC 4.2.1.3). Catalysed by aconitate hydratase: acnA3_1 (4535765_01499), acnA (4535765_02245), acnA3_2 (4535765_03430). Then: Isocitrate <=> cis-Aconitate + H2O (R01900, EC 4.2.1.3). Catalysed by aconitate hydratase: acnA3_1, acnA, acnA3_2. Alternatively: Citrate <=> Isocitrate (R01324, EC 4.2.1.3). Catalysed by aconitate hydratase: acnA3_1, acnA, acnA3_2.
(3) Isocitrate => 2-Oxoglutarate. Isocitrate + NADP+ <=> Oxalosuccinate + NADPH + H+ (R01899, EC 1.1.1.42). Catalysed by isocitrate dehydrogenase: icd_1 (4535765_02396), icd_2 (4535765_03432). Then: Oxalosuccinate <=> 2-Oxoglutarate + CO2 (R00268, EC 1.1.1.42). Catalysed by isocitrate dehydrogenase: icd_1, icd_2. Alternatively: Isocitrate + NADP+ <=> 2-Oxoglutarate + CO2 + NADPH + H+ (R00267, EC 1.1.1.42). Catalysed by isocitrate dehydrogenase: icd_1, icd_2.
(4) 2-Oxoglutarate + Enzyme N6-(lipoyl)lysine => [Dihydrolipoyllysine-residue succinyltransferase] S-succinyldihydrolipoyllysine. 2-Oxoglutarate + Thiamin diphosphate <=> 3-Carboxy-1-hydroxypropyl-ThPP + CO2 (R00621, EC 1.2.4.2). Catalysed by multifunctional 2-oxoglutarate metabolism enzyme: sucA (4535765_01383). Then: 3-Carboxy-1-hydroxypropyl-ThPP + Enzyme N6-(lipoyl)lysine <=> [Dihydrolipoyllysine-residue succinyltransferase] S-succinyldihydrolipoyllysine + Thiamin diphosphate (R03316, EC 1.2.4.2). Catalysed by multifunctional 2-oxoglutarate metabolism enzyme: sucA. Alternatively: 2-Oxoglutarate + Enzyme N6-(lipoyl)lysine <=> [Dihydrolipoyllysine-residue succinyltransferase] S-succinyldihydrolipoyllysine + CO2 (R01700, EC 1.2.4.2). Catalysed by multifunctional 2-oxoglutarate metabolism enzyme: sucA.
(5) [Dihydrolipoyllysine-residue succinyltransferase] S-succinyldihydrolipoyllysine <=> Succinyl-CoA + Enzyme N6-(dihydrolipoyl)lysine. Succinyl-CoA + Enzyme N6-(dihydrolipoyl)lysine <=> CoA + [Dihydrolipoyllysine-residue succinyltransferase] S-succinyldihydrolipoyllysine (R02570, EC 2.3.1.61). Catalysed by multifunctional 2-oxoglutarate metabolism enzyme: sucA.
(6) Enzyme N6-(dihydrolipoyl)lysine <=> Enzyme N6-(lipoyl)lysine. Enzyme N6-(dihydrolipoyl)lysine + NAD+ <=> Enzyme N6-(lipoyl)lysine + NADH + H+ (R07618, EC 1.8.1.4). Catalysed by dihydrolipoyl dehydrogenase: lpd (4535765_03787).
Alternative to steps 4-5: 2-Oxoglutarate <=> Succinyl-CoA. 2 Reduced ferredoxin + Succinyl-CoA + CO2 + 2 H+ <=> 2 Oxidized ferredoxin + 2-Oxoglutarate + CoA (R01197, EC 1.2.7.11, 1.2.7.3). Catalysed by 2-oxoglutarate/2-oxoacid ferredoxin oxidoreductase subunit alpha: 4535765_04272; 2-oxoglutarate/2-oxoacid ferredoxin oxidoreductase subunit beta: 4535765_04271.
(7) Succinyl-CoA <=> Succinate. ATP + Succinate + CoA <=> ADP + Orthophosphate + Succinyl-CoA (R00405, EC 6.2.1.5). Catalysed by succinyl-CoA synthetase alpha subunit: sucD (4535765_01039); succinyl-CoA synthetase beta subunit: sucC (4535765_01038). Alternatively: Succinyl-CoA + Acetate <=> Acetyl-CoA + Succinate (R10343, EC 2.8.3.18). Catalysed by succinyl-CoA:acetate CoA-transferase: scpC (4535765_01877).
(8) Succinate <=> Fumarate. Quinone + Succinate <=> Hydroquinone + Fumarate (R02164, EC 1.3.5.1). Catalysed by succinate dehydrogenase flavoprotein subunit: sdhA2 (4535765_03422); succinate dehydrogenase iron-sulfur subunit: sdhB (4535765_03423); succinate dehydrogenase cytochrome b subunit: sdhC (4535765_03420); succinate dehydrogenase membrane anchor subunit: sdhD2 (4535765_03421).
(9) Fumarate <=> (S)-Malate. (S)-Malate <=> Fumarate + H2O (R01082, EC 4.2.1.2). Catalysed by fumarate hydratase, class I: fumB (4535765_01303); fumarate hydratase, class II: fumC (4535765_01183).
(10) (S)-Malate => Oxaloacetate. (S)-Malate + Quinone <=> Oxaloacetate + Hydroquinone (R00361, EC 1.1.5.4). Catalysed by malate dehydrogenase (quinone): mqo_1 (4535765_01952), mqo_2 (4535765_02379).

Pyruvate oxidation, pyruvate => acetyl-CoA (module M00307, complete in this genome)
(1) Pyruvate + Thiamin diphosphate => 2-(alpha-Hydroxyethyl)thiamine diphosphate. Pyruvate + Thiamin diphosphate <=> 2-(alpha-Hydroxyethyl)thiamine diphosphate + CO2 (R00014, EC 1.2.4.1). Catalysed by pyruvate dehydrogenase E1 component: aceE (4535765_03060).
(2) 2-(alpha-Hydroxyethyl)thiamine diphosphate + Enzyme N6-(lipoyl)lysine <=> [Dihydrolipoyllysine-residue acetyltransferase] S-acetyldihydrolipoyllysine + Thiamin diphosphate (R03270, EC 1.2.4.1). Catalysed by pyruvate dehydrogenase E1 component: aceE.
(3) [Dihydrolipoyllysine-residue acetyltransferase] S-acetyldihydrolipoyllysine <=> Acetyl-CoA + Enzyme N6-(dihydrolipoyl)lysine. Acetyl-CoA + Enzyme N6-(dihydrolipoyl)lysine <=> CoA + [Dihydrolipoyllysine-residue acetyltransferase] S-acetyldihydrolipoyllysine (R02569, EC 2.3.1.12). Catalysed by pyruvate dehydrogenase E2 component (dihydrolipoyllysine-residue acetyltransferase): pdhC_2 (4535765_03026).
Alternative to steps 1-3: Pyruvate => Acetyl-CoA. Pyruvate + CoA + NAD+ <=> Acetyl-CoA + CO2 + NADH + H+ (R00209, EC 1.2.1.104). Catalysed by pyruvate dehydrogenase E1 component: aceE; dihydrolipoyl dehydrogenase: lpd; pyruvate dehydrogenase E2 component (dihydrolipoyllysine-residue acetyltransferase): pdhC_2. Alternatively: 2 Reduced ferredoxin + Acetyl-CoA + CO2 + 2 H+ <=> 2 Oxidized ferredoxin + Pyruvate + CoA (R01196, EC 1.2.7.11). Catalysed by 2-oxoglutarate/2-oxoacid ferredoxin oxidoreductase subunit alpha: 4535765_04272; 2-oxoglutarate/2-oxoacid ferredoxin oxidoreductase subunit beta: 4535765_04271.
(4) Enzyme N6-(dihydrolipoyl)lysine <=> Enzyme N6-(lipoyl)lysine. Reaction R07618 (lpd), as in step 6 of module M00009.

Further reactions
Oxaloacetate => Phosphoenolpyruvate. GTP + Oxaloacetate <=> GDP + Phosphoenolpyruvate + CO2 (R00431, EC 4.1.1.32). Catalysed by phosphoenolpyruvate carboxykinase (GTP): pckA (4535765_04222).
Oxaloacetate => Phosphoenolpyruvate. ITP + Oxaloacetate <=> IDP + Phosphoenolpyruvate + CO2 (R00726, EC 4.1.1.32). Catalysed by phosphoenolpyruvate carboxykinase (GTP): pckA.
Pyruvate => Oxaloacetate. ATP + Pyruvate + HCO3- <=> ADP + Orthophosphate + Oxaloacetate (R00344, EC 6.4.1.1). Catalysed by pyruvate carboxylase: pca (4535765_01886).

Compounds on the reference map, across all species
Pyruvate; Acetyl-CoA; 2-Oxoglutarate; Oxaloacetate; Succinate; Thiamin diphosphate; Phosphoenolpyruvate; Succinyl-CoA; Fumarate; (S)-Malate; Citrate; Isocitrate; cis-Aconitate; 2-(alpha-Hydroxyethyl)thiamine diphosphate; Oxalosuccinate; 3-Carboxy-1-hydroxypropyl-ThPP; Enzyme N6-(lipoyl)lysine; Enzyme N6-(dihydrolipoyl)lysine; [Dihydrolipoyllysine-residue succinyltransferase] S-succinyldihydrolipoyllysine; [Dihydrolipoyllysine-residue acetyltransferase] S-acetyldihydrolipoyllysine

Modules complete in this genome
Citrate cycle, first carbon oxidation, oxaloacetate => 2-oxoglutarate (M00010)
Citrate cycle, second carbon oxidation, 2-oxoglutarate => oxaloacetate (M00011)
Gluconeogenesis, oxaloacetate => fructose-6P (M00003)
Citrate cycle (TCA cycle, Krebs cycle) (M00009)
Pyruvate oxidation, pyruvate => acetyl-CoA (M00307)
Methylcitrate cycle (M00982)

Related pathways
Glycolysis / Gluconeogenesis; Ascorbate and aldarate metabolism; Fatty acid biosynthesis; Fatty acid degradation; Oxidative phosphorylation; Arginine biosynthesis; Alanine, aspartate and glutamate metabolism; Valine, leucine and isoleucine degradation; Tyrosine metabolism; D-Amino acid metabolism; Glyoxylate and dicarboxylate metabolism
